One subsystem of EMBL GEMs Apibacter mensalis R 53146, a genome-scale metabolic model of Apibacter mensalis R 53146: 3 reactions and 1 gene.
The model file names no subsystems; reactions are grouped by the subsystem or pathway that their identifiers have in BiGG, VMH, KEGG or MetaCyc, so a group may be only a fragment of its pathway.

1. Quinon:iron(III) oxidoreductase
   2 Fe3+ [extracellular space] + Ubiquinol [cytosol] -> 2 Fe2+ [extracellular space] + 2 H+ [extracellular space] + Ubiquinone [cytosol]

2. NAD:FAD oxidoreductase
   Flavin adenine dinucleotide reduced + 2 Nicotinamide adenine dinucleotide + Ferredoxin (reduced form 4:2) <-> Flavin adenine dinucleotide oxidized + 2 Nicotinamide adenine dinucleotide - reduced + Ferredoxin (oxidized form 4:2)  (cytosol)

3. NADH dehydrogenase
   3 H+ [cytosol] + Nicotinamide adenine dinucleotide - reduced [cytosol] + Ubiquinone [cytosol] -> Nicotinamide adenine dinucleotide [cytosol] + 2 H+ [extracellular space] + Ubiquinol [cytosol]
   Genes: WP_055424549.1

Subsystem: Energy Metabolism